Integrated stress response (ISR) signaling pathway - Hordeum vulgare subsp. vulgare (domesticated barley)
KEGG pathway hvg04156
Organism: Hordeum vulgare subsp. vulgare (domesticated barley) (Eukaryotes > Plants > Monocots > Grass family)
The steps and any description are KEGG's general ones. This genome's genes are matched to them by orthology.
Class: Cellular Processes > Cell growth and death

[Genes]
- 123401407: translation initiation factor eIF-2B subunit epsilon-like [K03240]
- 123407776: translation initiation factor eIF-2B subunit gamma [K03241]
- 123447161: eukaryotic translation initiation factor 2 subunit gamma-like [K03242]
- 123452109: translation initiation factor eIF-2B subunit delta [K03680]
- 123429238: translation initiation factor eIF-2B subunit beta [K03754]
- 123399297: heat shock protein 81-3 [K04079]
- 123440764: serine/threonine-protein kinase mTOR [K07203; EC 2.7.11.1]
- 123395670: regulatory associated protein of mTOR [K07204]
- 123447134: target of rapamycin complex subunit LST8 [K08266]
- 123425915: autophagy-related protein 8A [K08341]
- 123452130: autophagy-related protein 8D [K08341]
- 123424644: ATP-dependent Lon protease [K08675; EC 3.4.21.53]
- 123428449: heat shock 70 kDa protein BIP5-like [K09490; EC 5.6.1.10]
- 123401502: telomere length regulation protein [K11137]
- 123427096: eukaryotic translation initiation factor 2-alpha kinase 4 [K16196; EC 2.7.11.1]
- 123436254: TELO2-interacting protein 1 [K20403]
- 123428792: metalloendopeptidase OMA1, mitochondrial [K23010; EC 3.4.24.-]
